Pathway: Propanoate metabolism - Cronobacter malonaticus LMG 23826
KEGG pathway cmj00640
Organism: Cronobacter malonaticus LMG 23826 (Prokaryotes > Bacteria > Enterobacteria > Cronobacter)
Genes are placed on KEGG's reference pathway by orthology. The organism may not use every step.
Class: Metabolism > Carbohydrate metabolism

Reactions:
* Propenoyl-CoA <=> 3-Hydroxypropionyl-CoA. 3-Hydroxypropionyl-CoA <=> Propenoyl-CoA + H2O (R03045, EC 4.2.1.17). Catalysed by 3-hydroxyacyl-CoA dehydrogenase / enoyl-CoA hydratase / 3-hydroxybutyryl-CoA epimerase: fadJ (AFK66_005820); 3-hydroxyacyl-CoA dehydrogenase / enoyl-CoA hydratase / 3-hydroxybutyryl-CoA epimerase / enoyl-CoA isomerase: fadB (AFK66_018555).
* (Z)-But-2-ene-1,2,3-tricarboxylate <=> (2S,3R)-3-Hydroxybutane-1,2,3-tricarboxylate. (2S,3R)-3-Hydroxybutane-1,2,3-tricarboxylate <=> (Z)-But-2-ene-1,2,3-tricarboxylate + H2O (R04425, EC 4.2.1.99). Catalysed by aconitate hydratase 2 / 2-methylisocitrate dehydratase: AFK66_015930; aconitate hydratase A / 2-methylisocitrate dehydratase: AFK66_008520.
* (2S,3R)-3-Hydroxybutane-1,2,3-tricarboxylate <=> Succinate. (2S,3R)-3-Hydroxybutane-1,2,3-tricarboxylate <=> Pyruvate + Succinate (R00409, EC 4.1.3.30). Catalysed by isocitrate/methylisocitrate lyase: AFK66_001930.
* Propanoyl-CoA <=> Propionyladenylate. Propionyladenylate + CoA <=> AMP + Propanoyl-CoA (R00926, EC 6.2.1.1). Catalysed by acetyl-CoA synthetase: AFK66_020525.
* Propionyladenylate <=> Propanoate. ATP + Propanoate <=> Diphosphate + Propionyladenylate (R01354, EC 6.2.1.1). Catalysed by acetyl-CoA synthetase: AFK66_020525.
* Propanoyl phosphate <=> Propanoyl-CoA. Propanoyl-CoA + Orthophosphate <=> Propanoyl phosphate + CoA (R00921, EC 2.3.1.8). Catalysed by phosphate acetyltransferase: AFK66_006010.
* 2-Oxobutanoate <=> Propanoyl-CoA. 2-Oxobutanoate + CoA <=> Propanoyl-CoA + Formate (R06987, EC 2.3.1.54). Catalysed by formate C-acetyltransferase: AFK66_012730.
* Enzyme N6-(dihydrolipoyl)lysine => Enzyme N6-(lipoyl)lysine. Enzyme N6-(dihydrolipoyl)lysine + NAD+ <=> Enzyme N6-(lipoyl)lysine + NADH + H+ (R07618, EC 1.8.1.4). Catalysed by dihydrolipoyl dehydrogenase: AFK66_015950.
* Propanoate <=> Propanoyl phosphate. ATP + Propanoate <=> ADP + Propanoyl phosphate (R01353, EC 2.7.2.1). Catalysed by acetate kinase: AFK66_006015.
* Propenoyl-CoA => Propanoyl-CoA. Propanoyl-CoA + NADP+ <=> Propenoyl-CoA + NADPH + H+ (R00919, EC 1.3.1.-). Catalysed by acrylyl-CoA reductase (NADPH): AFK66_018195.
* beta-Alanine <=> 3-Oxopropanoate. beta-Alanine + 2-Oxoglutarate <=> 3-Oxopropanoate + L-Glutamate (R00908, EC 2.6.1.19). Catalysed by 4-aminobutyrate aminotransferase: AFK66_001135; 4-aminobutyrate aminotransferase / (S)-3-amino-2-methylpropionate transaminase / 5-aminovalerate transaminase: AFK66_007015.
* Acetyl-CoA => Malonyl-CoA. ATP + Acetyl-CoA + HCO3- <=> ADP + Orthophosphate + Malonyl-CoA (R00742, EC 6.4.1.2). Catalysed by acetyl-CoA carboxylase, biotin carboxylase subunit: AFK66_018220; acetyl-CoA carboxylase carboxyl transferase subunit alpha: AFK66_015650; acetyl-CoA carboxylase carboxyl transferase subunit beta: AFK66_005905; acetyl-CoA carboxylase biotin carboxyl carrier protein: AFK66_018215.
* Succinate <=> Succinyl-CoA. ATP + Succinate + CoA <=> ADP + Orthophosphate + Succinyl-CoA (R00405, EC 6.2.1.5). Catalysed by succinyl-CoA synthetase alpha subunit: AFK66_013555; succinyl-CoA synthetase beta subunit: sucC (AFK66_013560).
* 2-Hydroxybutanoic acid <=> 2-Oxobutanoate. 2-Hydroxybutanoic acid + NAD+ <=> 2-Oxobutanoate + NADH + H+ (R01000, EC 1.1.1.27). Catalysed by L-lactate dehydrogenase: ldh (AFK66_009590).
* Glycerone phosphate => Methylglyoxal. Glycerone phosphate <=> Methylglyoxal + Orthophosphate (R01016, EC 4.2.3.3). Catalysed by methylglyoxal synthase: AFK66_012465.
* Methylglyoxal => Hydroxyacetone. Methylglyoxal + NADPH + H+ <=> Hydroxyacetone + NADP+ (R02528, EC 1.1.1.-). Catalysed by NADP-dependent alcohol dehydrogenase: AFK66_002900.
* Hydroxyacetone => Propane-1,2-diol. Propane-1,2-diol + NAD+ <=> Hydroxyacetone + NADH + H+ (R10717, EC 1.1.1.6). Catalysed by glycerol dehydrogenase: gldA (AFK66_016985).
* (S)-Lactaldehyde <=> Methylglyoxal. (S)-Lactaldehyde + NAD+ <=> Methylglyoxal + NADH + H+ (R10715, EC 1.1.1.6). Catalysed by glycerol dehydrogenase: gldA.
